L-tryptophan biosynthesis in Mycolicibacterium chubuense NBB4

Class: Amino-acid biosynthesis. Proteins placed by automatic annotation (unreviewed entries).

Sub-pathway: L-tryptophan from chorismate
Step 1 of 5: anthranilate synthase (EC 4.1.3.27). Genes: trpE (Mycch_2536, I4BJ52)
  chorismate + L-glutamine = anthranilate + pyruvate + L-glutamate + H(+) [RHEA:21732]
Step 2 of 5: anthranilate phosphoribosyltransferase (EC 2.4.2.18). Genes: trpD (Mycch_3195, I4BKY7)
  N-(5-phospho-beta-D-ribosyl)anthranilate + diphosphate = 5-phospho-alpha-D-ribose 1-diphosphate + anthranilate [RHEA:11768]
Step 3 of 5: phosphoribosylanthranilate isomerase (EC 5.3.1.24); 1-(5-phosphoribosyl)-5-[(5-phosphoribosylamino)methylideneamino]imidazole-4-carboxamide isomerase (EC 5.3.1.16). Genes: priA (Mycch_2530, I4BJ46)
  N-(5-phospho-beta-D-ribosyl)anthranilate = 1-(2-carboxyphenylamino)-1-deoxy-D-ribulose 5-phosphate [RHEA:21540]
  1-(5-phospho-beta-D-ribosyl)-5-[(5-phospho-beta-D-ribosylamino)methylideneamino]imidazole-4-carboxamide = 5-[(5-phospho-1-deoxy-D-ribulos-1-ylimino)methylamino]-1-(5-phospho-beta-D-ribosyl)imidazole-4-carboxamide [RHEA:15469]
Step 4 of 5: indole-3-glycerol-phosphate synthase (EC 4.1.1.48). Genes: trpC (Mycch_2538, I4BJ54)
  1-(2-carboxyphenylamino)-1-deoxy-D-ribulose 5-phosphate + H(+) = (1S,2R)-1-C-(indol-3-yl)glycerol 3-phosphate + CO2 + H2O [RHEA:23476]
Step 5 of 5: tryptophan synthase (EC 4.2.1.20). Genes: trpB (Mycch_2539, I4BJ55), trpA (Mycch_2540, I4BJ56)
  (1S,2R)-1-C-(indol-3-yl)glycerol 3-phosphate + L-serine = D-glyceraldehyde 3-phosphate + L-tryptophan + H2O [RHEA:10532]
